CTP biosynthesis via salvage pathway in Gaeumannomyces tritici R3-111a-1

Class: Pyrimidine metabolism. Proteins placed by automatic annotation (unreviewed entries).

Sub-pathway: CTP from cytidine
Step 1 of 3: uridine/cytidine kinase (EC 2.7.1.48). Genes: 20343462 (J3NNZ8)
  uridine + ATP = UMP + ADP + H(+) [RHEA:16825]
  cytidine + ATP = CMP + ADP + H(+) [RHEA:24674]
